Protein homeostasis > ubiquitin-proteasome system > ubiquitin-fold protein conjugation > Cullin-based ubiquitylation complexes > SKP1-CUL1-FBX (SCF) E3 ubiquitin ligase complexes > UBQ-E2-recruiting component RBX1
Lactuca sativa, MapMan bin assignment (PLAZA 5.0)

Identifier: 19.2.2.8.1.3
Parent bin: Protein homeostasis > ubiquitin-proteasome system > ubiquitin-fold protein conjugation > Cullin-based ubiquitylation complexes > SKP1-CUL1-FBX (SCF) E3 ubiquitin ligase complexes

Genes assigned to this bin (2):
- Lsat_1_v5_gn_4_94220
- Lsat_1_v5_gn_5_140521
